Pathway: Pantothenate and CoA biosynthesis - Folsomia candida
KEGG pathway fcd00770
Organism: Folsomia candida (Eukaryotes > Animals > other Arthropods > Springtails)
Projected from a reference pathway through KEGG orthologs, so not all of it need apply to this organism.
Class: Metabolism > Metabolism of cofactors and vitamins

[Pyrimidine degradation, uracil => beta-alanine, thymine => 3-aminoisobutanoate (module M00046, complete in this genome)]
1. Uracil <=> 5,6-Dihydrouracil. 5,6-Dihydrouracil + NADP+ <=> Uracil + NADPH + H+ (R00978, EC 1.3.1.2). Catalysed by dihydropyrimidine dehydrogenase (NADP+): su(r) (110856813).
2. 5,6-Dihydrouracil => 3-Ureidopropionate. 5,6-Dihydrouracil + H2O <=> 3-Ureidopropionate (R02269, EC 3.5.2.2). Catalysed by dihydropyrimidinase: CRMP (110846302), 110851048.
3. 3-Ureidopropionate => beta-Alanine. 3-Ureidopropionate + H2O <=> beta-Alanine + CO2 + Ammonia (R00905, EC 3.5.1.6). Catalysed by beta-ureidopropionase: 110844044, 110858338.
4. New starting compound: Thymine => (R)-5,6-Dihydrothymine. (R)-5,6-Dihydrothymine + NADP+ <=> Thymine + NADPH + H+ (R01415, EC 1.3.1.2). Catalysed by dihydropyrimidine dehydrogenase (NADP+): su(r).
5. (R)-5,6-Dihydrothymine => (R)-3-Ureidoisobutyrate. (R)-5,6-Dihydrothymine + H2O <=> (R)-3-Ureidoisobutyrate (R03055, EC 3.5.2.2). Catalysed by dihydropyrimidinase: CRMP, 110851048.
6. (R)-3-Ureidoisobutyrate => (R)-3-Amino-2-methylpropanoate. (R)-3-Ureidoisobutyrate + H2O <=> (R)-3-Amino-2-methylpropanoate + CO2 + Ammonia (R04666, EC 3.5.1.6). Catalysed by beta-ureidopropionase: 110844044, 110858338.

[Further reactions]
- Pantetheine 4'-phosphate <=> Dephospho-CoA. ATP + Pantetheine 4'-phosphate <=> Diphosphate + Dephospho-CoA (R03035, EC 2.7.7.3). Catalysed by phosphopantetheine adenylyltransferase / dephospho-CoA kinase: Ppat-Dpck (110852486).
- L-Valine <=> 3-Methyl-2-oxobutanoic acid. L-Valine + 2-Oxoglutarate <=> 3-Methyl-2-oxobutanoic acid + L-Glutamate (R01214, EC 2.6.1.42). Catalysed by branched-chain amino acid aminotransferase: Bcat (110851508).
- L-Aspartate => beta-Alanine. L-Aspartate <=> beta-Alanine + CO2 (R00489, EC 4.1.1.11). Catalysed by sulfinoalanine decarboxylase / aspartate 1-decarboxylase: black (110843038).
- Pantothenate => D-4'-Phosphopantothenate. ATP + Pantothenate <=> ADP + D-4'-Phosphopantothenate (R03018, EC 2.7.1.33). Catalysed by type II pantothenate kinase: fbl (110852990).
- D-4'-Phosphopantothenate => (R)-4'-Phosphopantothenoyl-L-cysteine. ATP + D-4'-Phosphopantothenate + L-Cysteine <=> AMP + Diphosphate + (R)-4'-Phosphopantothenoyl-L-cysteine (R04230, EC 6.3.2.51). Catalysed by phosphopantothenate---cysteine ligase (ATP): Ppcs (110863257).
- Dephospho-CoA => CoA. ATP + Dephospho-CoA <=> ADP + CoA (R00130, EC 2.7.1.24). Catalysed by phosphopantetheine adenylyltransferase / dephospho-CoA kinase: Ppat-Dpck.
- 3-Aminopropanal => beta-Alanine. 3-Aminopropanal + NAD+ + H2O <=> beta-Alanine + NADH + H+ (R00904, EC 1.2.1.3). Catalysed by aldehyde dehydrogenase (NAD+): Aldh (110848255), 110855964, 110862347, 110863339.
- CoA + Apo-[acyl-carrier protein] => Acyl-carrier protein + Adenosine 3',5'-bisphosphate. CoA + Apo-[acyl-carrier protein] <=> Adenosine 3',5'-bisphosphate + Acyl-carrier protein (R01625, EC 2.7.8.-). Catalysed by 4'-phosphopantetheinyl transferase: 110849287.
- Pantetheine => Pantetheine 4'-phosphate. ATP + Pantetheine <=> ADP + Pantetheine 4'-phosphate (R02971, EC 2.7.1.33). Catalysed by type II pantothenate kinase: fbl.
- N-((R)-Pantothenoyl)-L-cysteine => (R)-4'-Phosphopantothenoyl-L-cysteine. ATP + N-((R)-Pantothenoyl)-L-cysteine <=> ADP + (R)-4'-Phosphopantothenoyl-L-cysteine (R04391, EC 2.7.1.33). Catalysed by type II pantothenate kinase: fbl.

[Modules complete in this genome]
- Pyrimidine degradation, uracil => beta-alanine, thymine => 3-aminoisobutanoate (M00046)
